Glycogen biosynthesis in Desulfosarcina ovata subsp. ovata

Class: Glycan biosynthesis. Proteins placed by automatic annotation (unreviewed entries).

Member: glucose-1-phosphate adenylyltransferase (EC 2.7.7.27). Genes: glgC2 (DSCOOX_45580, A0A5K8AFS6)
  alpha-D-glucose 1-phosphate + ATP + H(+) = ADP-alpha-D-glucose + diphosphate [RHEA:12120]
Member: starch synthase (EC 2.4.1.21). Genes: glgA_2 (DSCOOX_45590, A0A5K8AFT0)
  [(1->4)-alpha-D-glucosyl](n) + ADP-alpha-D-glucose = [(1->4)-alpha-D-glucosyl](n+1) + ADP + H(+) [RHEA:18189]
